One subsystem of EMBL GEMs Tepidiphilus thermophilus JCM 19170, a genome-scale metabolic model of Tepidiphilus thermophilus JCM 19170: 128 reactions and 114 genes.
The model file names no subsystems; reactions are grouped by the subsystem or pathway that their identifiers have in BiGG, VMH, KEGG or MetaCyc, so a group may be only a fragment of its pathway.

1. 4-amino-4-deoxychorismate synthase, EC 2.6.1.85
   Chorismate + L-Glutamine → 4-amino-4-deoxychorismate + L-Glutamate  (cytosol)
   Genes: WP_055423655.1

2. 4-aminobenzoate synthase, EC 4.1.3.38
   4-amino-4-deoxychorismate → 4-Aminobenzoate + H+ + Pyruvate  (cytosol)
   Genes: WP_055423655.1 or WP_082438445.1

3. Dihydropteroate synthase, EC 2.5.1.15
   4-Aminobenzoate + 6-hydroxymethyl-dihydropterin pyrophosphate → Dihydropteroate + Diphosphate  (cytosol)
   Genes: WP_055423514.1

4. Dihydrofolate synthase, EC 6.3.2.17
   ATP + Dihydropteroate + L-Glutamate → ADP + 7,8-Dihydrofolate + H+ + Phosphate  (cytosol)
   Genes: WP_055422662.1

5. Dihydrofolate reductase, EC 1.5.1.3
   7,8-Dihydrofolate + H+ + NADPH ⇌ NADP+ + 5,6,7,8-Tetrahydrofolate  (cytosol)
   Genes: WP_055422792.1

6. 1-deoxy-D-xylulose 5-phosphate synthase, EC 2.2.1.7
   Glyceraldehyde 3-phosphate + H+ + Pyruvate → CO2 + 1-deoxy-D-xylulose 5-phosphate  (cytosol)
   Genes: WP_055423496.1

7. 1-deoxy-D-xylulose reductoisomerase, EC 1.1.1.267
   1-deoxy-D-xylulose 5-phosphate + H+ + NADPH → 2-C-methyl-D-erythritol 4-phosphate + NADP+  (cytosol)
   Genes: WP_055423711.1

8. 2-C-methyl-D-erythritol 4-phosphate cytidylyltransferase, EC 2.7.7.60
   2-C-methyl-D-erythritol 4-phosphate + CTP + H+ → 4-(cytidine 5'-diphospho)-2-C-methyl-D-erythritol + Diphosphate  (cytosol)
   Genes: WP_082438410.1

9. 4-(cytidine 5'-diphospho)-2-C-methyl-D-erythritol kinase, EC 2.7.1.148
   4-(cytidine 5'-diphospho)-2-C-methyl-D-erythritol + ATP → 2-phospho-4-(cytidine 5'-diphospho)-2-C-methyl-D-erythritol + ADP + H+  (cytosol)
   Genes: WP_055422888.1

10. 2-C-methyl-D-erythritol 2,4-cyclodiphosphate synthase, EC 4.6.1.12
   2-phospho-4-(cytidine 5'-diphospho)-2-C-methyl-D-erythritol → 2-C-methyl-D-erythritol 2,4-cyclodiphosphate + CMP  (cytosol)
   Genes: WP_055423729.1

11. 2C-methyl-D-erythritol 2,4 cyclodiphosphate dehydratase
   2-C-methyl-D-erythritol 2,4-cyclodiphosphate + NADH → 1-hydroxy-2-methyl-2-(E)-butenyl 4-diphosphate + H2O + NAD+  (cytosol)
   Genes: WP_055423157.1 or WP_055424323.1

12. 1-hydroxy-2-methyl-2-(E)-butenyl 4-diphosphate reductase (dmpp), EC 1.17.1.2
   H+ + 1-hydroxy-2-methyl-2-(E)-butenyl 4-diphosphate + NADH → Dimethylallyl diphosphate + H2O + NAD+  (cytosol)
   Genes: WP_055423499.1 or WP_055424147.1

13. Dimethylallyltranstransferase, EC 2.5.1.1
   Dimethylallyl diphosphate + Isopentenyl diphosphate → Geranyl diphosphate + Diphosphate  (cytosol)
   Genes: WP_055423497.1

14. Geranyltranstransferase, EC 2.5.1.10
   Geranyl diphosphate + Isopentenyl diphosphate → Farnesyl diphosphate + Diphosphate  (cytosol)
   Genes: WP_055422797.1 or WP_055423497.1

15. Octaprenyl pyrophosphate synthase, EC 2.5.1.90
   Farnesyl diphosphate + 5 Isopentenyl diphosphate → All-trans-Octaprenyl diphosphate + 5 Diphosphate  (cytosol)
   Genes: WP_082438395.1

16. 1,4-dihydroxy-2-naphthoate octaprenyltransferase
   1,4-Dihydroxy-2-naphthoate + All-trans-Octaprenyl diphosphate → 2-Demethylmenaquinone 8 + CO2 + H+ + Diphosphate  (cytosol)
   Genes: WP_055423426.1

17. S-adenosylmethione:2-demethylmenaquinone methyltransferase
   2-Demethylmenaquinone 8 + S-Adenosyl-L-methionine → S-Adenosyl-L-homocysteine + H+ + Menaquinone 8  (cytosol)
   Genes: WP_055423307.1 or WP_055424153.1

18. L-aspartate oxidase
   L-Aspartate + Menaquinone 8 → H+ + Iminoaspartate + Menaquinol 8  (cytosol)
   Genes: WP_055424170.1

19. Quinolinate synthase, EC 2.5.1.72
   Dihydroxyacetone phosphate + Iminoaspartate → 2 H2O + Phosphate + Quinolinate  (cytosol)
   Genes: WP_055422529.1

20. Nicotinate-nucleotide diphosphorylase (carboxylating), EC 2.4.2.19
   2 H+ + 5-Phospho-alpha-D-ribose 1-diphosphate + Quinolinate → CO2 + Nicotinate D-ribonucleotide + Diphosphate  (cytosol)
   Genes: WP_055424074.1

21. 1,4-dihydroxy-2-naphthoate octaprenyltransferase, EC 2.5.1.74
   1,4-Dihydroxy-2-naphthoate + H+ + All-trans-Octaprenyl diphosphate → 2-Demethylmenaquinol 8 + CO2 + Diphosphate  (cytosol)
   Genes: WP_055423426.1

22. S-adenosylmethione:2-demthylmenaquinole methyltransferase (menaquinone 8), EC 2.1.1.163
   2-Demethylmenaquinol 8 + S-Adenosyl-L-methionine → S-Adenosyl-L-homocysteine + H+ + Menaquinol 8  (cytosol)
   Genes: WP_055423307.1

23. Hydroxybenzoate octaprenyltransferase, EC 2.5.1.39
   4-Hydroxybenzoate + All-trans-Octaprenyl diphosphate → 3-Octaprenyl-4-hydroxybenzoate + Diphosphate  (cytosol)
   Genes: WP_055423616.1

24. Octaprenyl-hydroxybenzoate decarboxylase, EC 4.1.1.98
   3-Octaprenyl-4-hydroxybenzoate + H+ → 2-Octaprenylphenol + CO2  (cytosol)
   Genes: WP_055423333.1 or WP_055423651.1 or (WP_055423333.1 and WP_055423651.1)

25. 2-Octaprenylphenol hydroxylase
   2-Octaprenylphenol + 0.5 O2 → 2-Octaprenyl-6-hydroxyphenol  (cytosol)
   Genes: WP_055423125.1

26. Undecaprenyl diphosphate synthase, EC 2.5.1, 2.5.1.31, 2.5.1.
   Farnesyl diphosphate + 8 Isopentenyl diphosphate → 8 Diphosphate + Undecaprenyl diphosphate  (cytosol)
   Genes: WP_055423709.1

27. 1-hydroxy-2-methyl-2-(E)-butenyl 4-diphosphate reductase (ipdp), EC 1.17.1.2
   H+ + 1-hydroxy-2-methyl-2-(E)-butenyl 4-diphosphate + NADH → H2O + Isopentenyl diphosphate + NAD+  (cytosol)
   Genes: WP_055423499.1 or WP_055424147.1

28. Pyridoxine 5'-phosphate synthase
   1-deoxy-D-xylulose 5-phosphate + NAD+ + O-Phospho-4-hydroxy-L-threonine → CO2 + H+ + 2 H2O + NADH + Pyridoxine 5'-phosphate + Phosphate  (cytosol)
   Genes: WP_055422807.1 and WP_055424178.1

29. Pyridoxine 5'-phosphate oxidase, EC 1.4.3.5
   O2 + Pyridoxine 5'-phosphate → Hydrogen peroxide + Pyridoxal 5'-phosphate  (cytosol)
   Genes: WP_055423129.1 or WP_055423585.1

30. D-alanine transaminase
   D-Alanine + Pyridoxal 5'-phosphate → Pyridoxamine 5'-phosphate + Pyruvate  (cytosol)
   Genes: WP_055423798.1

31. Pyridoxamine 5'-phosphate oxidase, EC 1.4.3.5
   H2O + O2 + Pyridoxamine 5'-phosphate → Hydrogen peroxide + Ammonium + Pyridoxal 5'-phosphate  (cytosol)
   Genes: WP_055423129.1 or WP_055423585.1

32. Alanine transaminase
   L-Alanine + Pyridoxal 5'-phosphate → Pyridoxamine 5'-phosphate + Pyruvate  (cytosol)
   Genes: WP_055423798.1

33. Thiazole phosphate synthesis
   ATP + L-Cysteine + 1-deoxy-D-xylulose 5-phosphate + L-Tyrosine → 4-Methyl-5-(2-phosphoethyl)-thiazole + L-Alanine + AMP + CO2 + H+ + H2O + Diphosphate + 4-Hydroxy-benzyl alcohol  (cytosol)
   Genes: WP_055423908.1 or WP_082438366.1

34. Thiamine-phosphate diphosphorylase, EC 2.5.1.3
   2-Methyl-4-amino-5-hydroxymethylpyrimidine diphosphate + 4-Methyl-5-(2-phosphoethyl)-thiazole + H+ → Diphosphate + Thiamin monophosphate  (cytosol)
   Genes: WP_055423876.1

35. Thiamine-phosphate kinase, EC 2.7.4.16
   ATP + Thiamin monophosphate → ADP + Thiamine diphosphate  (cytosol)
   Genes: WP_055423162.1 or WP_055423908.1

36. Thiamin pyrophosphatase, EC 3.6.1.15
   H2O + Thiamine diphosphate → H+ + Phosphate + Thiamin monophosphate  (cytosol)
   Genes: WP_055422475.1

37. Acidphosphatase, EC 3.1.3.2
   2 H2O + Thiamine diphosphate → H+ + 2 Phosphate + Thiamin  (cytosol)

38. Thiazole phosphate synthesis
   ATP + Dehydroglycine + 1-deoxy-D-xylulose 5-phosphate + H+ + IscS with bound sulfur + NADPH → 4-Methyl-5-(2-phosphoethyl)-thiazole + AMP + CO2 + 2 H2O + IscS sulfur acceptor protein + NADP+ + Diphosphate  (cytosol)

39. ISC Cysteine desulfuration
   L-Cysteine + IscS sulfur acceptor protein → L-Alanine + IscS with bound sulfur  (cytosol)
   Genes: WP_055422757.1 or WP_082438335.1

40. MoaD sulfuration (nadh, assumed)
   IscS with bound sulfur + MoaD Protein with bound AMP + NADH → AMP + IscS sulfur acceptor protein + MoaD Protein with thiocarboxylate + NAD+  (cytosol)
   Genes: WP_055423670.1 and WP_082438335.1

41. Molybdopterin synthase
   Cyclic pyranopterin monophosphate + Cu2+ + 2 MoaD Protein with thiocarboxylate → 5 H+ + 2 MoaD Protein with carboxylate + Molybdopterin  (cytosol)
   Genes: WP_055423670.1 and WP_055423671.1

42. Molybdopterin synthase sulfurylase
   ATP + H+ + MoaD Protein with carboxylate → MoaD Protein with bound AMP + Diphosphate  (cytosol)
   Genes: WP_055422847.1 or WP_055423795.1

43. Molybdopterin adenylyltransferase, EC 2.7.7.75
   ATP + H+ + Molybdopterin → Adenylated molybdopterin + Diphosphate  (cytosol)
   Genes: WP_055422578.1

44. Bis-molybdenum cofactor synthase
   Molybdenum cofactor + Adenylated molybdopterin → AMP + Bis-molybdenum cofactor + Cu2+  (cytosol)
   Genes: WP_055423669.1

45. Bis-molybdopterin guanine dinucleotide synthase (single GDP)
   Bis-molybdenum cofactor + GTP + H+ → Bis-molybdopterin mono-guanine dinucleotide + Diphosphate  (cytosol)
   Genes: WP_055423067.1

46. Bis-molybdopterin guanine dinucleotide synthase
   Bis-molybdopterin mono-guanine dinucleotide + GTP + H+ → Bis-molybdopterin guanine dinucleotide + Diphosphate  (cytosol)
   Genes: WP_055423067.1

47. Molybdenum cofactor synthase
   2 H+ + Molybdate + Adenylated molybdopterin → AMP + Cu2+ + H2O + Molybdenum cofactor  (cytosol)
   Genes: WP_055423669.1

48. Gamma-glutamylcysteine synthetase, EC 6.3.2.2
   ATP + L-Cysteine + L-Glutamate → ADP + Gamma-L-Glutamyl-L-cysteine + H+ + Phosphate  (cytosol)

49. Glutathione synthetase, EC 6.3.2.3
   ATP + Gamma-L-Glutamyl-L-cysteine + Glycine → ADP + Reduced glutathione + H+ + Phosphate  (cytosol)
   Genes: WP_055423390.1

50. Glutathione oxidoreductase, EC 1.8.1.7
   Oxidized glutathione + H+ + NADPH ⇌ 2 Reduced glutathione + NADP+  (cytosol)

51. Glutamyl-tRNA synthetase, EC 6.1.1.24
   ATP + L-Glutamate + TRNA (Glu) → AMP + L-Glutamyl-tRNA(Glu) + Diphosphate  (cytosol)
   Genes: WP_055422982.1 or WP_055423574.1

52. Glutamyl-tRNA reductase, EC 1.2.1.70
   L-Glutamyl-tRNA(Glu) + H+ + NADPH → L-Glutamate 1-semialdehyde + NADP+ + TRNA (Glu)  (cytosol)
   Genes: WP_072247949.1

53. Glutamate-1-semialdehyde aminotransferase, EC 5.4.3.8
   L-Glutamate 1-semialdehyde ⇌ 5-Amino-4-oxopentanoate  (cytosol)
   Genes: WP_055423877.1

54. Porphobilinogen synthase, EC 4.2.1.24
   2 5-Amino-4-oxopentanoate → H+ + 2 H2O + Porphobilinogen  (cytosol)
   Genes: WP_055423850.1

55. Hydroxymethylbilane synthase, EC 4.3.1.8
   H2O + 4 Porphobilinogen → Hydroxymethylbilane + 4 Ammonium  (cytosol)
   Genes: WP_055424048.1

56. Uroporphyrinogen-III synthase, EC 4.2.1.75
   Hydroxymethylbilane → H2O + Uroporphyrinogen III  (cytosol)
   Genes: WP_055424049.1

57. Uroporphyrinogen methyltransferase, EC 2.1.1.107
   2 S-Adenosyl-L-methionine + Uroporphyrinogen III → 2 S-Adenosyl-L-homocysteine + Dihydrosirohydrochlorin + H+  (cytosol)
   Genes: WP_072247960.1 or WP_082438494.1

58. Sirohydrochlorin dehydrogenase (NAD), EC 1.3.1.76
   Dihydrosirohydrochlorin + NAD+ → H+ + NADH + Sirohydrochlorin  (cytosol)
   Genes: WP_072247960.1

59. Sirohydrochlorin ferrochelatase, EC 4.99.1.4
   Fe2+ + Sirohydrochlorin → 3 H+ + Siroheme  (cytosol)
   Genes: WP_072247960.1

60. Uroporphyrinogen decarboxylase (uroporphyrinogen III), EC 4.1.1.37
   4 H+ + Uroporphyrinogen III → 4 CO2 + Coproporphyrinogen III  (cytosol)
   Genes: WP_055423076.1

61. Coproporphyrinogen oxidase (O2 required), EC 1.3.3.3
   Coproporphyrinogen III + 2 H+ + O2 → 2 CO2 + 2 H2O + Protoporphyrinogen IX  (cytosol)
   Genes: WP_055422584.1

62. Protoporphyrinogen oxidase (aerobic), EC 1.3.3.4
   1.5 O2 + Protoporphyrinogen IX → 3 H2O + Protoporphyrin  (cytosol)
   Genes: WP_055422872.1 or WP_055423773.1

63. Ferrochelatase, EC 4.99.1.1
   Fe2+ + Protoporphyrin → 2 H+ + Protoheme  (cytosol)
   Genes: WP_055424231.1

64. Oxygen Independent coproporphyrinogen-III oxidase, EC 1.3.99.22
   2 S-Adenosyl-L-methionine + Coproporphyrinogen III → 2 CO2 + 2 5'-Deoxyadenosine + 2 L-Methionine + Protoporphyrinogen IX  (cytosol)
   Genes: WP_055422434.1 or WP_055423475.1

65. 5'-deoxyadenosine nuclosidase
   5'-Deoxyadenosine + H2O → 5'-deoxyribose + Adenine  (cytosol)

66. O-Phospho-4-hydroxy-L-threonine:2-oxoglutarate aminotransferase, EC 2.6.1.52
   L-Glutamate + 2-Oxo-3-hydroxy-4-phosphobutanoate ⇌ 2-Oxoglutarate + O-Phospho-4-hydroxy-L-threonine  (cytosol)
   Genes: WP_055424120.1

67. 4-Hydroxy-L-threonine synthase, EC 4.2.3.1
   H2O + O-Phospho-4-hydroxy-L-threonine → 4-Hydroxy-L-threonine + Phosphate  (cytosol)
   Genes: WP_055424102.1

68. 4-amino-2-methyl-5-phosphomethylpyrimidine synthetase
   5-amino-1-(5-phospho-D-ribosyl)imidazole + H2O → 4-Amino-2-methyl-5-phosphomethylpyrimidine + 2 Formate + 4 H+  (cytosol)
   Genes: WP_055423885.1

69. Phosphomethylpyrimidine kinase, EC 2.7.4.7
   4-Amino-2-methyl-5-phosphomethylpyrimidine + ATP → 2-Methyl-4-amino-5-hydroxymethylpyrimidine diphosphate + ADP  (cytosol)
   Genes: WP_055423876.1 or WP_055423886.1

70. 2-Methyl-4-amino-5-hydroxymethylpyrimidine diphosphatase
   2-Methyl-4-amino-5-hydroxymethylpyrimidine diphosphate + H2O → 4-Amino-2-methyl-5-phosphomethylpyrimidine + H+ + Phosphate  (cytosol)
   Genes: WP_055422475.1

71. 4-amino-2-methyl-5-phosphomethylpyrimidine synthetase
   5-amino-1-(5-phospho-D-ribosyl)imidazole + H2O + NAD+ → 4-Amino-2-methyl-5-phosphomethylpyrimidine + 2 Formate + 3 H+ + NADH  (cytosol)
   Genes: WP_055423885.1

72. L-aspartate oxidase
   L-Aspartate + Ubiquinone-8 → H+ + Iminoaspartate + Ubiquinol-8  (cytosol)
   Genes: WP_055424170.1

73. L-aspartate oxidase, EC 1.5.99
   L-Aspartate + Fumarate → H+ + Iminoaspartate + Succinate  (cytosol)
   Genes: WP_055424170.1

74. L-aspartate oxidase, EC 1.4.3.16
   L-Aspartate + O2 → H+ + Hydrogen peroxide + Iminoaspartate  (cytosol)
   Genes: WP_055424170.1

75. Biotin synthase (ala-L producing)
   L-Cysteine + Dethiobiotin → L-Alanine + Biotin + 2 H+  (cytosol)
   Genes: WP_088178258.1

76. Biotin synthase, EC 2.8.1.6
   Dethiobiotin + 2 Sulfur ⇌ Biotin + Hydrogen sulfide  (cytosol)

77. Biotin synthase, EC 2.8.1.6
   S-Adenosyl-L-methionine + Dethiobiotin + Sulfur → Biotin + 5'-Deoxyadenosine + H+ + L-Methionine  (cytosol)
   Genes: WP_088178258.1

78. Chorismate pyruvate lyase, EC 4.1.3.40
   Chorismate → 4-Hydroxybenzoate + Pyruvate  (cytosol)
   Genes: WP_088178276.1

79. Cyclic pyranopterin monophosphate synthase, EC 4.1.99.18
   GTP + H2O → Cyclic pyranopterin monophosphate + Diphosphate  (cytosol)
   Genes: WP_055423058.1 and WP_055423059.1

80. 3,4-Dihydroxy-2-butanone-4-phosphate synthase, EC 4.1.99.12
   D-Ribulose 5-phosphate → 3,4-dihydroxy-2-butanone 4-phosphate + Formate + H+  (cytosol)
   Genes: WP_055423373.1

81. Riboflavin synthase, EC 2.5.1.78
   4-(1-D-Ribitylamino)-5-aminouracil + 3,4-dihydroxy-2-butanone 4-phosphate → 6,7-Dimethyl-8-(1-D-ribityl)lumazine + 2 H2O + Phosphate  (cytosol)
   Genes: WP_055423374.1 or (WP_055423372.1 and WP_055423374.1)

82. Riboflavin synthase, EC 2.5.1.9
   2 6,7-Dimethyl-8-(1-D-ribityl)lumazine → 4-(1-D-Ribitylamino)-5-aminouracil + Riboflavin  (cytosol)
   Genes: WP_055423372.1 or WP_055423374.1 or (WP_055423372.1 and WP_055423374.1)

83. Riboflavin kinase, EC 2.7.1.26
   ATP + Riboflavin → ADP + FMN + H+  (cytosol)
   Genes: WP_055423503.1

84. FMN adenylyltransferase, EC 2.7.7.2
   ATP + FMN + H+ → FAD + Diphosphate  (cytosol)
   Genes: WP_055423503.1

85. FMN reductase, EC 1.5.1.42
   FMN + H+ + NADH → Reduced FMN + NAD+  (cytosol)
   Genes: WP_055423602.1

86. 1,4-dihydroxy-2-napthoyl-CoA synthase
   H+ + O-Succinylbenzoyl-CoA → 1,4-dihydroxy-2-napthoyl-CoA + H2O  (cytosol)
   Genes: WP_055423299.1

87. 1,4-dihydroxy-2-napthoyl-CoA thioesterase
   1,4-dihydroxy-2-napthoyl-CoA + H2O → CoA + 1,4-Dihydroxy-2-naphthoate + H+  (cytosol)
   Genes: WP_088178242.1

88. Erythrose 4-phosphate dehydrogenase, EC 1.2.1.72
   D-Erythrose 4-phosphate + H2O + NAD+ ⇌ 4-Phospho-D-erythronate + 2 H+ + NADH  (cytosol)
   Genes: WP_055423422.1

89. Erythronate 4-phosphate (4per) dehydrogenase, EC 1.1.1.290
   4-Phospho-D-erythronate + NAD+ ⇌ H+ + NADH + 2-Oxo-3-hydroxy-4-phosphobutanoate  (cytosol)

90. GDP diphosphokinase, EC 2.7.6.5
   ATP + GDP → AMP + H+ + Guanosine 3',5'-bis(diphosphate)  (cytosol)
   Genes: WP_055422426.1

91. Guanosine-3',5'-bis(diphosphate) 3'-diphosphatase, EC 3.1.7.2
   H2O + Guanosine 3',5'-bis(diphosphate) → GDP + Diphosphate  (cytosol)
   Genes: WP_055422426.1

92. GTP cyclohydrolase I, EC 3.5.4.16
   GTP + H2O → 2-Amino-4-hydroxy-6-(erythro-1,2,3-trihydroxypropyl)dihydropteridine triphosphate + Formate + H+  (cytosol)
   Genes: WP_055423495.1

93. Dihydroneopterin triphosphate pyrophosphatase, EC 3.6.1.67
   2-Amino-4-hydroxy-6-(erythro-1,2,3-trihydroxypropyl)dihydropteridine triphosphate + H2O → Dihydroneopterin monophosphate + H+ + Diphosphate  (cytosol)
   Genes: WP_055422516.1 or WP_055423457.1 or WP_055423465.1 or WP_055423765.1 or WP_055423884.1

94. Dihydroneopterin monophosphate dephosphorylase, EC 3.6.1.-
   Dihydroneopterin monophosphate + H2O → Dihydroneopterin + Phosphate  (cytosol)
   Genes: WP_028874546.1 or WP_055423305.1 or WP_055423457.1 or WP_055423465.1 or WP_055423765.1 or WP_055423884.1

95. Dihydroneopterin aldolase reversible, EC 4.1.2.25
   Dihydroneopterin ⇌ 6-hydroxymethyl dihydropterin + Glycolaldehyde  (cytosol)
   Genes: WP_055424021.1

96. 6-hydroxymethyl-dihydropterin pyrophosphokinase, EC 2.7.6.3
   6-hydroxymethyl dihydropterin + ATP → 6-hydroxymethyl-dihydropterin pyrophosphate + AMP + H+  (cytosol)
   Genes: WP_055422685.1

97. GTP cyclohydrolase II (25drapp), EC 3.5.4.25
   GTP + 3 H2O → 2,5-Diamino-6-(ribosylamino)-4-(3H)-pyrimidinone 5'-phosphate + Formate + 2 H+ + Diphosphate  (cytosol)
   Genes: WP_055423373.1

98. Diaminohydroxyphosphoribosylaminopryrimidine deaminase (25drapp), EC 3.5.4.26
   2,5-Diamino-6-(ribosylamino)-4-(3H)-pyrimidinone 5'-phosphate + H+ + H2O → 5-Amino-6-(5'-phosphoribosylamino)uracil + Ammonium  (cytosol)
   Genes: WP_082438420.1

99. 5-amino-6-(5-phosphoribosylamino)uracil reductase, EC 1.1.1.193
   5-Amino-6-(5'-phosphoribosylamino)uracil + H+ + NADPH → 5-Amino-6-(5'-phosphoribitylamino)uracil + NADP+  (cytosol)
   Genes: WP_082438420.1

100. Pyrimidine phosphatase, EC 3.1.3.-
   5-Amino-6-(5'-phosphoribitylamino)uracil + H2O → 4-(1-D-Ribitylamino)-5-aminouracil + Phosphate  (cytosol)
   Genes: WP_055424076.1

101. GTP diphosphokinase, EC 2.7.6.5
   ATP + GTP → AMP + Guanosine 3'-diphosphate 5'-triphosphate + H+  (cytosol)
   Genes: WP_055423734.1

102. Guanosine 3'-diphosphate 5'-triphosphate 3'-diphosphatase, EC 3.1.7.2
   Guanosine 3'-diphosphate 5'-triphosphate + H2O → GTP + Diphosphate  (cytosol)
   Genes: WP_055422426.1

103. Guanosine-5'-triphosphate,3'-diphosphate diphosphatase, EC 3.6.1.40
   Guanosine 3'-diphosphate 5'-triphosphate + H2O → H+ + Phosphate + Guanosine 3',5'-bis(diphosphate)  (cytosol)
   Genes: WP_082438407.1

104. Hydroxyethylthiazole kinase, EC 2.7.1.50
   4-Methyl-5-(2-hydroxyethyl)-thiazole + ATP → 4-Methyl-5-(2-phosphoethyl)-thiazole + ADP + H+  (cytosol)

105. Hydroxymethylpyrimidine kinase (ATP), EC 2.7.1.49
   4-Amino-5-hydroxymethyl-2-methylpyrimidine + ATP → 4-Amino-2-methyl-5-phosphomethylpyrimidine + ADP + H+  (cytosol)
   Genes: WP_055423876.1 or WP_055423886.1

106. Lipoyl(octanoyl) transferase
   H+ + Octanoyl-ACP (n-C8:0ACP) → Acyl carrier protein + Octanoate (protein bound)  (cytosol)
   Genes: WP_082438376.1

107. Lipoate synthase
   [4Fe-4S] iron-sulfur cluster + 2 S-Adenosyl-L-methionine + H+ + NAD+ + Octanoate (protein bound) → [2Fe-2S] iron-sulfur cluster + 2 5'-Deoxyadenosine + 2 Fe2+ + Lipoate (protein bound) + 2 L-Methionine + NADH  (cytosol)
   Genes: WP_055423275.1

108. Biotin synthase
   [2Fe-2S] iron-sulfur cluster + S-Adenosyl-L-methionine + Dethiobiotin → [2Fe-1S] desulfurated iron-sulfur cluster + Biotin + 5'-Deoxyadenosine + H+ + L-Methionine  (cytosol)
   Genes: WP_088178258.1

109. SUF [2Fe-2S] regeneration
   [2Fe-1S] desulfurated iron-sulfur cluster + ATP + H2O + SufBCD scaffold complex + SufSE with bound sulfur → ADP + 5 H+ + Phosphate + SufBCD with bound [2Fe-2S] cluster + SufSE sulfur acceptor complex  (cytosol)
   Genes: WP_055422929.1 and WP_055422931.1 and WP_055422933.1 and WP_055422983.1 and WP_082438350.1

110. SUF [2Fe-2S] Synthesis II
   ATP + FADH2 + 2 Fe2+ + H2O + SufBCD with bound [2Fe-2S] cluster + 2 SufSE with bound sulfur → ADP + FAD + 7 H+ + Phosphate + SufBCD with two bound [2Fe-2S] clusters + 2 SufSE sulfur acceptor complex  (cytosol)

111. SUF [4Fe-4S] Reduction
   FADH2 + 2 H+ + SufBCD with two bound [2Fe-2S] clusters → FAD + SufBCD with bound [4Fe-4S] cluster  (cytosol)
   Genes: WP_055422929.1 and WP_055422983.1 and WP_082438350.1

112. SUF [4Fe-4S] Transfer
   4 H+ + SufBCD with bound [4Fe-4S] cluster → [4Fe-4S] iron-sulfur cluster + SufBCD scaffold complex  (cytosol)

113. SUF Cysteine desulfuration
   L-Cysteine + SufSE sulfur acceptor complex → L-Alanine + SufSE with bound sulfur  (cytosol)
   Genes: WP_055422931.1 and WP_055422933.1

114. 3-methyl-2-oxobutanoate hydroxymethyltransferase, EC 2.1.2.11
   3-Methyl-2-oxobutanoate + H2O + 5,10-Methylenetetrahydrofolate → 2-Dehydropantoate + 5,6,7,8-Tetrahydrofolate  (cytosol)
   Genes: WP_055422682.1

115. 2-dehydropantoate 2-reductase, EC 1.1.1.169
   2-Dehydropantoate + H+ + NADPH → NADP+ + (R)-Pantoate  (cytosol)

116. Pantothenate synthase, EC 6.3.2.1
   Beta-Alanine + ATP + (R)-Pantoate → AMP + H+ + (R)-Pantothenate + Diphosphate  (cytosol)
   Genes: WP_055422681.1

117. Pantothenate kinase, EC 2.7.1.33
   ATP + (R)-Pantothenate → D-4'-Phosphopantothenate + ADP + H+  (cytosol)
   Genes: WP_055422522.1

118. Phosphopantothenate-cysteine ligase, EC 6.3.2.5
   D-4'-Phosphopantothenate + CTP + L-Cysteine → N-((R)-4-Phosphopantothenoyl)-L-cysteine + CMP + H+ + Diphosphate  (cytosol)
   Genes: WP_037989611.1

119. Phosphopantothenoylcysteine decarboxylase, EC 4.1.1.36
   N-((R)-4-Phosphopantothenoyl)-L-cysteine + H+ → CO2 + Pantetheine 4'-phosphate  (cytosol)
   Genes: WP_037989611.1

120. Pantetheine-phosphate adenylyltransferase, EC 2.7.7.3
   ATP + H+ + Pantetheine 4'-phosphate → Dephospho-CoA + Diphosphate  (cytosol)
   Genes: WP_055423608.1

121. Dephospho-CoA kinase, EC 2.7.1.24
   ATP + Dephospho-CoA → ADP + CoA + H+  (cytosol)
   Genes: WP_055422519.1

122. NAD diphosphatase, EC 3.6.1.9
   H2O + NAD+ → AMP + 2 H+ + NMN  (cytosol)
   Genes: WP_055422749.1 or WP_055424045.1

123. Nicotinamide-nucleotide adenylyltransferase, EC 2.7.7.18
   ATP + H+ + NMN → NAD+ + Diphosphate  (cytosol)

124. NAD kinase, EC 2.7.1.23
   ATP + NAD+ → ADP + H+ + NADP+  (cytosol)
   Genes: WP_028875062.1

125. NAD synthase (nh3), EC 6.3.1.5
   ATP + Deamino-NAD+ + Ammonium → AMP + H+ + NAD+ + Diphosphate  (cytosol)
   Genes: WP_055422720.1 or WP_055423478.1

126. Naphthoate synthase, EC 4.1.3.36
   O-Succinylbenzoyl-CoA → CoA + 1,4-Dihydroxy-2-naphthoate  (cytosol)
   Genes: WP_055423299.1

127. Pyridoxal kinase, EC 2.7.1.35
   ATP + Pyridoxal → ADP + H+ + Pyridoxal 5'-phosphate  (cytosol)

128. Tyrosine lyase, EC 4.1.99.19
   S-Adenosyl-L-methionine + NADPH + L-Tyrosine → P-Cresol + 5'-Deoxyadenosine + Dehydroglycine + H+ + L-Methionine + NADP+  (cytosol)
   Genes: WP_055423135.1

Subsystem: Cofactor and Prosthetic Group Biosynthesis